Response to iron deficiency

Organism: Panicum hallii var. hallii ("HAL2")
Source: Plant Reactome R-PHH-9025714

Inferred computationally, by protein orthology, from the curated rice pathway; names of forms and residue numbers follow that pathway's proteins.

Parent pathway: Inorganic nutrients metabolism
Contains the pathways:
- Mugineic acid biosynthesis (followed by: Iron uptake and transport in root vascular system)
- Iron uptake and transport in root vascular system

Genes (sub-pathways included) (16): GQ55_1G320700, GQ55_2G069600, GQ55_2G397000, GQ55_2G482900, GQ55_3G019700, GQ55_3G062300, GQ55_3G103700, GQ55_5G385900, GQ55_5G401900, GQ55_7G230600, GQ55_8G021400, GQ55_9G068700, GQ55_9G137800, GQ55_9G206500, GQ55_9G501900, GQ55_9G548900